Exopolysaccharide biosynthesis - Salipaludibacillus sp. LMS25
KEGG pathway slms00543
Organism: Salipaludibacillus sp. LMS25 (Prokaryotes > Bacteria > Bacilli > Salipaludibacillus)
Genes are placed on KEGG's reference pathway by orthology. The organism may not use every step.
Class: Metabolism > Glycan biosynthesis and metabolism

Extracellular polysaccharides or exopolysaccharides (EPS) are diverse macromolecules synthesized by microorganisms and secreted into the surrounding environment. Major parts of biofilms for bacterial communities are formed by exopolysaccharides, such as colonic acid, alginate, Psl polysaccharide, poly-N-acetyl-glucosamine and vibrio polysaccharide. Other examples of EPSs include amylovoran and stewartan in plant-pathogenic bacteria, as well as industrially used xanthan.

Genes
- MM221_06315: serine acetyltransferase [K00640; EC 2.3.1.30]
- cysE (MM221_09360): serine O-acetyltransferase [K00640; EC 2.3.1.30]
